Organism: Helianthus annuus
Source: MapMan bin assignment (PLAZA 5.0)

Genes assigned to this bin (9):
HanXRQChr06g0167711 HanXRQChr12g0378881 HanXRQChr01g0000941 HanXRQChr05g0147681 HanXRQChr13g0425501 HanXRQChr17g0533471 HanXRQChr12g0386201 HanXRQChr06g0165941 HanXRQChr03g0092271

MapMan bin: Phytohormone action > ethylene > perception and signal transduction > receptor protein (ETR/ERS)
Identifier: 11.5.2.1
Parent bin: Phytohormone action > ethylene > perception and signal transduction
